Penicillin and cephalosporin biosynthesis - Spirosoma radiotolerans
KEGG pathway srd00311
Organism: Spirosoma radiotolerans (Prokaryotes > Bacteria > Bacteroidota > Spirosoma)
Genes are placed on KEGG's reference pathway by orthology. The organism may not use every step.
Only part of this genome's gene assignments is listed here.
Class: Metabolism > Biosynthesis of other secondary metabolites

Penicillins (Penams) and cephalosporins (cephems) are beta-lactam antibiotics containing 6-aminopenicillanate (6-APA) and 7-aminocephalosporanate (7-ACA) nuclei, respectively. 6-APA and 7-ACA are key intermediates for a variety of semisynthetic penicillin and cephalosporin derivatives. Penicillins are produced only by fungi, while cephalosporins (including cephamycins) are produced by fungi and bacteria. Both antibiotics are synthesized from L-2-aminoadipate, L-cysteine and L-valine through a common pathway. It starts with the condensation of these three amino acids by the non-ribosomal peptide synthetase to form the tripeptide delta-(L-2-aminoadipyl)-L-cysteinyl-D-valine (ACV). The linear ACV tripeptide is then converted to bicyclic isopenicillin N by isopenicillin N synthase, in which the beta-lactam ring is formed. Isopenicillin N is the branch point of penicillin and cephalosporin pathways.

Reactions:
* Cephalosporin C => Deacetylcephalosporin C. Cephalosporin C + H2O <=> Deacetylcephalosporin C + Acetate (R03062, EC 3.1.1.41). Catalysed by cephalosporin-C deacetylase: SD10_12510.
* Penicillin => 6-Aminopenicillanate. Penicillin + H2O <=> Carboxylate + 6-Aminopenicillanate (R02170, EC 3.5.1.11). Catalysed by penicillin G amidase: SD10_03750, SD10_25825.
* Penicillin => Penicilloic acid. Penicillin + H2O <=> Penicilloic acid (R06363, EC 3.5.2.6). Catalysed by beta-lactamase class A: SD10_17260, SD10_17390, SD10_17725, SD10_26145.
